Type III secretion system in Rugamonas DEMB1

Genome GCF_029834475.1 (Betaproteobacteria); 7 of 37 orthologous groups present.

- FlgN, Flagellar biosynthesis/type III secretory pathway chaperone FlgN (COG3418): QC826_RS05340 (WP_279764709.1, 155 aa)
- MltE, Lytic murein transglycosylase or regulatory protein (may contain LysM/invasin domain), includes type III secretion system proteins IagB/IpgF/YsaH (COG0741): QC826_RS02605 (WP_279764276.1, 214 aa), QC826_RS23050 (WP_279766581.1, 151 aa), QC826_RS27895 (WP_279763329.1, 659 aa)
- SctL, Flagellar biosynthesis/Type III secretion system stator protein FliH/YscL/OrgB/HrpE, SctL family (COG1317): QC826_RS05475 (WP_279764725.1, 252 aa), QC826_RS16750 (WP_093383852.1, 237 aa)
- SctN, Flagellar biosynthesis/Type III secretion system ATPase FliI/YscN/InvC/EscN, SctN family (COG1157): QC826_RS05470 (WP_093384484.1, 469 aa), QC826_RS16755 (WP_279761640.1, 436 aa)
- SctQ, Flagellar biosynthesis/Type III secretion system protein FliN/YscQ/SpaO/HrcQ, SctQ family (COG1886): QC826_RS05445 (WP_093384499.1, 138 aa)
- YlqH, Type III secretion system substrate exporter, FlhB-like (COG2257): QC826_RS05500 (WP_093384466.1, 146 aa)
- YopM, Type III secretion system effector YopM, contains leucine-rich repeats (COG4886): QC826_RS23480 (WP_279762690.1, 443 aa)
Not found in this genome: LcrH (COG6021), LcrQ (COG6030), SctA (COG6009), SctB (COG6010), SctD (COG6011), SctE (COG5613), SctF (COG6012), SctG (COG3126), SctI (COG6013), SctJ (COG4669), SctK (COG6014), SctO (COG6015), SctP (COG6016), SctR (COG4790), SctS (COG4794), SctT (COG4791), SctU (COG4792), SctV (COG4789), SctW (COG6017), SycN (COG6023), TyeA (COG6024), YopE (COG6025), YopH (COG5599), YopP (COG6026), YopR (COG6028), YopT (COG6029), YscB (COG6020), YscE (COG6019), YscG (COG6018), YscX (COG6022)
